Exchange and demand reactions in Pasteurella oralis
Subsystem of 1071947.4 (emmamglass/ProbioticsAndWomensHealth), a genome-scale metabolic model of Pasteurella oralis. It holds 46 reactions.

Boundary reactions, extracellular, both ways: Deoxyuridine; Sulfate; Mg; Thiamin; L-Phenylalanine; Inosine; L-Leucine; BIOT; Riboflavin; Nitrate; Mn2+; K+; Folate; L-Valine; Fe2+; L-Methionine; Ca2+; L-Tryptophan; Cl-; PAN; Phosphate; Nicotinamide; L-Tyrosine; L-Proline; L-Glutamate; Co2+; L-Histidine; Nitrite; Pyridoxol; Thyminose; Na+; H+; H2O; L-Alanine; L-Arginine; L-Asparagine; L-Aspartate; L-Cysteine; L-Glutamine; Glycine; L-Isoleucine; L-Lysine; L-Serine; L-Threonine; D-Glucose.

Boundary reactions, cytosol, leaves the system: Biomass.